Receptor: Os01g0168200
Organism: Oryza sativa Japonica Group
Protein name: Thioredoxin H4-1

Ligands in cell-cell communication lists:
QSOX1 (Sulfhydryl oxidase 1): listed by PlantPhoneDB; from orthologs